AGORA2 Leclercia adecarboxylata ATCC 23216 NBRC 102595: Fatty acid oxidation
Organism: Leclercia adecarboxylata ATCC 23216 NBRC 102595
8 reactions and 8 genes.
Reactions are grouped by the subsystem they have in other AGORA2 strains.

reaction | equation | compartment | EC | gene rule | PMID
acetyl-CoA C-acyltransferase (butanoyl-CoA) (r) | Acetyl-CoA + Butanoyl-CoA ⇌ 3-Oxohexanoyl-CoA + CoA | cytoplasm | 2.3.1.16 | GLAD_RS11940 or GLAD_RS15315 or GLAD_RS21720 or GLAD_RS17545 or GLAD_RS17545 or GLAD_RS11940 or GLAD_RS21720 or GLAD_RS15315 | -
acetyl-CoA C-acyltransferase (hexanoyl-CoA) (r) | Acetyl-CoA + Hexanoyl-CoA (n-C6:0CoA) ⇌ 3-Oxooctanoyl-CoA + CoA | cytoplasm | 2.3.1.16 | GLAD_RS17545 or GLAD_RS11940 or GLAD_RS21720 or GLAD_RS15315 | -
acetyl-CoA C-acyltransferase (octanoyl-CoA) (r) | Acetyl-CoA + Octanoyl-CoA (n-C8:0CoA) ⇌ 3-Oxodecanoyl-CoA + CoA | cytoplasm | 2.3.1.16 | GLAD_RS21720 or GLAD_RS15315 or GLAD_RS11940 or GLAD_RS17545 | -
acetyl-CoA C-acyltransferase (decanoyl-CoA) (r) | Acetyl-CoA + Decanoyl-CoA (n-C10:0CoA) ⇌ 3-Oxododecanoyl-CoA + CoA | cytoplasm | 2.3.1.16 | GLAD_RS17545 or GLAD_RS11940 or GLAD_RS15315 or GLAD_RS21720 | -
acetyl-CoA C-acyltransferase (dodecanoyl-CoA) (r) | Acetyl-CoA + Dodecanoyl-CoA (n-C12:0CoA) ⇌ 3-Oxotetradecanoyl-CoA + CoA | cytoplasm | 2.3.1.16 | GLAD_RS17545 or GLAD_RS11940 or GLAD_RS21720 or GLAD_RS15315 | -
acetyl-CoA C-acyltransferase (tetradecanoyl-CoA) (r) | Acetyl-CoA + Tetradecanoyl-CoA (n-C14:0CoA) ⇌ 3-oxopalmitoyl-CoA(4-) + CoA | cytoplasm | 2.3.1.16 | GLAD_RS15315 or GLAD_RS21720 or GLAD_RS11940 or GLAD_RS17545 | -
Acetyl Coenzyme A Acp Transacylase | acyl carrier protein + Acetyl-CoA ⇌ Acetyl-ACP + CoA | cytoplasm | 2.3.1.38 | GLAD_RS03060 and GLAD_RS03040 | -
Malonyl Coenzyme A-Acp Transacylase | acyl carrier protein + Malonyl-CoA ⇌ CoA + Malonyl-[acyl-carrier protein] | cytoplasm | 2.3.1.85 | GLAD_RS12745 or GLAD_RS03055 | -

Genes: GLAD_RS11940, GLAD_RS15315, GLAD_RS21720, GLAD_RS17545, GLAD_RS03060, GLAD_RS03040, GLAD_RS12745, GLAD_RS03055